Phosphatidylglycerol biosynthesis in Marinobacter halophilus

Class: Phospholipid metabolism. Proteins placed by automatic annotation (unreviewed entries).

Sub-pathway: phosphatidylglycerol from CDP-diacylglycerol
Step 2 of 2: phosphatidylglycerophosphatase (EC 3.1.3.27). Genes: C7H08_06075 (A0A2T1KGH8)
  a 1,2-diacyl-sn-glycero-3-phospho-(1'-sn-glycero-3'-phosphate) + H2O = a 1,2-diacyl-sn-glycero-3-phospho-(1'-sn-glycerol) + phosphate [RHEA:33751]
